Fatty acid synthesis in Nioella nitratireducens SSW136
Subsystem of EMBL GEMs Nioella nitratireducens SSW136, a genome-scale metabolic model of Nioella nitratireducens SSW136. It holds 3 reactions and 2 genes.
The model file names no subsystems; reactions are grouped by the subsystem or pathway that their identifiers have in BiGG, VMH, KEGG or MetaCyc, so a group may be only a fragment of its pathway.

reaction | equation | compartment | EC | gene rule | PMID
KAS13: B-ketoacyl synthetase (octadecanoate) | Acetyl-CoA + 23 H+ + 8 Malonyl-CoA + 16 Nicotinamide adenine dinucleotide phosphate - reduced => 8 CO2 + 9 Coenzyme A + 7 H2O + 16 Nicotinamide adenine dinucleotide phosphate + Octadecanoate (n-C18:0) | cytosol | 2.3.1.41 | WP_071673268.1 and WP_071674828.1 | -
KAS17: B-ketoacyl synthetase (n-C18:1) | Acetyl-CoA + 22 H+ + 8 Malonyl-CoA + 15 Nicotinamide adenine dinucleotide phosphate - reduced => 8 CO2 + 9 Coenzyme A + 7 H2O + 15 Nicotinamide adenine dinucleotide phosphate + Octadecenoate (n-C18:1) | cytosol | - | WP_071673268.1 and WP_071674828.1 | -
KAS7: B-ketoacyl synthetase (n-C16:1) | Acetyl-CoA + 19 H+ + 7 Malonyl-CoA + 13 Nicotinamide adenine dinucleotide phosphate - reduced => 7 CO2 + 8 Coenzyme A + 6 H2O + Hexadecenoate (n-C16:1) + 13 Nicotinamide adenine dinucleotide phosphate | cytosol | - | WP_071673268.1 and WP_071674828.1 | -